Phenylalanine metabolism in Glutamicibacter sp.
Subsystem of Glutamicibacter_sp__S15_bc15__testmultiplegenomes_RAST_fbamodel_SEED_model (TheMEMOLab/SalmonMicrobialGenomeAtlas_SMGA), a genome-scale metabolic model of Glutamicibacter sp.. It holds 11 reactions and 27 genes.
The model file names no subsystems; reactions are grouped by the subsystem or pathway that their identifiers have in BiGG, VMH, KEGG or MetaCyc, so a group may be only a fragment of its pathway.

reaction | equation | compartment | EC | gene rule | PMID
acetaldehyde:NAD+ oxidoreductase (CoA-acetylating) | NAD + CoA + Acetaldehyde ⇌ NADH + Acetyl-CoA + H+ | cytosol_0 | 1.2.1.10 | Glutamicibacter_sp._S15_bc15__testmultiplegenomes.RAST.CDS.1696 or Glutamicibacter_sp._S15_bc15__testmultiplegenomes.RAST.CDS.315 or Glutamicibacter_sp._S15_bc15__testmultiplegenomes.RAST.CDS.648 or Glutamicibacter_sp._S15_bc15__testmultiplegenomes.RAST.CDS.312 or Glutamicibacter_sp._S15_bc15__testmultiplegenomes.RAST.CDS.3605 | -
Succinyl-CoA:acetyl-CoA C-acyltransferase | Acetyl-CoA + 5 H+ + Succinyl-CoA → CoA + 3-Oxoadipyl-CoA | cytosol_0 | 2.3.1.-, 2.3.1.16, 2.3.1.174 | Glutamicibacter_sp._S15_bc15__testmultiplegenomes.RAST.CDS.3342 | -
(S)-3-hydroxyacyl-CoA:NAD+ oxidoreductase | NAD + 4 H+ + (3S)-3-Hydroxyadipyl-CoA ⇌ NADH + 3-Oxoadipyl-CoA | cytosol_0 | 1.1.1.157, 1.1.1.35 | Glutamicibacter_sp._S15_bc15__testmultiplegenomes.RAST.CDS.3340 or Glutamicibacter_sp._S15_bc15__testmultiplegenomes.RAST.CDS.2637 or Glutamicibacter_sp._S15_bc15__testmultiplegenomes.RAST.CDS.17 or Glutamicibacter_sp._S15_bc15__testmultiplegenomes.RAST.CDS.2871 or Glutamicibacter_sp._S15_bc15__testmultiplegenomes.RAST.CDS.1133 | -
3-oxo-5,6-dehydrosuberyl-CoA thiolase | CoA + (5Z)-7-carboxy-3-oxohept-5-enoyl-CoA ⇌ Acetyl-CoA + 5-Carboxy-2-pentenoyl-CoA | cytosol_0 | 2.3.1.16 | Glutamicibacter_sp._S15_bc15__testmultiplegenomes.RAST.CDS.3342 or Glutamicibacter_sp._S15_bc15__testmultiplegenomes.RAST.CDS.3317 | -
2-phenylacetamide amidohydrolase | H2O + H+ + 2-Phenylacetamide ⇌ NH3 + PACT | cytosol_0 | 3.5.1.4 | Glutamicibacter_sp._S15_bc15__testmultiplegenomes.RAST.CDS.392 | -
Phenylacetate:CoA ligase | ATP + CoA + PACT → PPi + AMP + 2 H+ + Phenylacetyl-CoA | cytosol_0 | 6.2.1.30 | Glutamicibacter_sp._S15_bc15__testmultiplegenomes.RAST.CDS.3332 | -
phenylacetyl CoA oxygen oxidoreductase 1 2 epoxidizing | NADPH + O2 + H+ + Phenylacetyl-CoA → H2O + NADP + 2-(1,2-Epoxy-1,2-dihydrophenyl)acetyl-CoA | cytosol_0 | 1.14.13.149 | Glutamicibacter_sp._S15_bc15__testmultiplegenomes.RAST.CDS.3318 or Glutamicibacter_sp._S15_bc15__testmultiplegenomes.RAST.CDS.3323 or Glutamicibacter_sp._S15_bc15__testmultiplegenomes.RAST.CDS.3321 or Glutamicibacter_sp._S15_bc15__testmultiplegenomes.RAST.CDS.3322 or (Glutamicibacter_sp._S15_bc15__testmultiplegenomes.RAST.CDS.3320 or Glutamicibacter_sp._S15_bc15__testmultiplegenomes.RAST.CDS.3319) | -
trans-Cinnamate,NADH:oxygen oxidoreductase (2,3-hydroxylating) | NADH + O2 + H+ + (E)-Cinnamate → NAD + cis-3-(3-Carboxyethenyl)-3,5-cyclohexadiene-1,2-diol | cytosol_0 | 1.14.12.19 | Glutamicibacter_sp._S15_bc15__testmultiplegenomes.RAST.CDS.3704 | -
3-phenylpropanoate,NADH:oxygen oxidoreductase (2,3-hydroxylating) | NADH + O2 + H+ + Phenylpropanoate → NAD + cis-3-(3-carboxyethyl)-3,5-cyclohexadiene-1,2-diol | cytosol_0 | 1.14.12.19 | Glutamicibacter_sp._S15_bc15__testmultiplegenomes.RAST.CDS.3704 | -
2-oxopent-4-enoate hydratase | H2O + Oxopent-4-enoate → 4-Hydroxy-2-oxovalerate | cytosol_0 | 4.2.1.80 | Glutamicibacter_sp._S15_bc15__testmultiplegenomes.RAST.CDS.80 | -
L-Phenylalanine:2-oxoglutarate aminotransferase | 2-Oxoglutarate + L-Phenylalanine ⇌ L-Glutamate + Phenylpyruvate | cytosol_0 | 2.6.1.1, 2.6.1.5, 2.6.1.57 | (Glutamicibacter_sp._S15_bc15__testmultiplegenomes.RAST.CDS.2664 or Glutamicibacter_sp._S15_bc15__testmultiplegenomes.RAST.CDS.3818) or (Glutamicibacter_sp._S15_bc15__testmultiplegenomes.RAST.CDS.2356 or Glutamicibacter_sp._S15_bc15__testmultiplegenomes.RAST.CDS.2168 or Glutamicibacter_sp._S15_bc15__testmultiplegenomes.RAST.CDS.3257) | -